Organism: Photobacterium gaetbulicola Gung47. Proteins placed by automatic annotation (unreviewed entries).

Sub-pathway: isopentenyl diphosphate from 1-deoxy-D-xylulose 5-phosphate
Step 1 of 6: 1-deoxy-D-xylulose-5-phosphate reductoisomerase (EC 1.1.1.267). Genes: dxr (H744_2c0929, A0A0C5WX25)
  2-C-methyl-D-erythritol 4-phosphate + NADP(+) = 1-deoxy-D-xylulose 5-phosphate + NADPH + H(+) [RHEA:13717]
Step 2 of 6: 2-C-methyl-D-erythritol 4-phosphate cytidylyltransferase (EC 2.7.7.60). Genes: ispD (H744_2c0828, A0A0C5WWS6)
  2-C-methyl-D-erythritol 4-phosphate + CTP + H(+) = 4-CDP-2-C-methyl-D-erythritol + diphosphate [RHEA:13429]
Step 3 of 6: 4-(cytidine 5'-diphospho)-2-C-methyl-D-erythritol kinase (EC 2.7.1.148). Genes: ispE (H744_2c1033, A0A0C5WRM3)
  4-CDP-2-C-methyl-D-erythritol + ATP = 4-CDP-2-C-methyl-D-erythritol 2-phosphate + ADP + H(+) [RHEA:18437]
Step 4 of 6: 2-C-methyl-D-erythritol 2,4-cyclodiphosphate synthase (EC 4.6.1.12). Genes: ispF (H744_2c0829, A0A0C5W7N5)
  4-CDP-2-C-methyl-D-erythritol 2-phosphate = 2-C-methyl-D-erythritol 2,4-cyclic diphosphate + CMP [RHEA:23864]
Step 5 of 6: (E)-4-hydroxy-3-methylbut-2-enyl-diphosphate synthase (flavodoxin) (EC 1.17.7.3). Genes: ispG (H744_2c3059, A0A0C5X2Z9)
  (2E)-4-hydroxy-3-methylbut-2-enyl diphosphate + oxidized [flavodoxin] + H2O + 2 H(+) = 2-C-methyl-D-erythritol 2,4-cyclic diphosphate + reduced [flavodoxin] [RHEA:43604]
Step 6 of 6: 4-hydroxy-3-methylbut-2-enyl diphosphate reductase (EC 1.17.7.4). Genes: ispH (H744_2c3198, A0A0C5X395)
  dimethylallyl diphosphate + 2 oxidized [2Fe-2S]-[ferredoxin] + H2O = (2E)-4-hydroxy-3-methylbut-2-enyl diphosphate + 2 reduced [2Fe-2S]-[ferredoxin] + 2 H(+) [RHEA:24825]
  isopentenyl diphosphate + 2 oxidized [2Fe-2S]-[ferredoxin] + H2O = (2E)-4-hydroxy-3-methylbut-2-enyl diphosphate + 2 reduced [2Fe-2S]-[ferredoxin] + 2 H(+) [RHEA:24488]

Pathway: isopentenyl diphosphate biosynthesis via DXP pathway (isoprenoid biosynthesis) in Photobacterium gaetbulicola Gung47.
